Pathway: Lipopolysaccharide biosynthesis - Pseudomonas inefficax
KEGG pathway pix00540
Organism: Pseudomonas inefficax (Prokaryotes > Bacteria > other Gammaproteobacteria > Pseudomonas)
The steps and any description are KEGG's general ones. This genome's genes are matched to them by orthology.
Only part of this genome's gene assignments is listed here.
Class: Metabolism > Glycan biosynthesis and metabolism

KDO2-lipid A biosynthesis, Raetz pathway, LpxL-LpxM type (module M00060, partly present)
Step 1: UDP-N-acetyl-alpha-D-glucosamine => UDP-3-O-(3-hydroxytetradecanoyl)-N-acetylglucosamine. (3R)-3-Hydroxytetradecanoyl-[acyl-carrier protein] + UDP-N-acetyl-alpha-D-glucosamine <=> Acyl-carrier protein + UDP-3-O-(3-hydroxytetradecanoyl)-N-acetylglucosamine (R04567, EC 2.3.1.129). Catalysed by UDP-N-acetylglucosamine acyltransferase: lpxA (RIN61_17540).
Step 2: UDP-3-O-(3-hydroxytetradecanoyl)-N-acetylglucosamine => UDP-3-O-(3-hydroxytetradecanoyl)-D-glucosamine. UDP-3-O-(3-hydroxytetradecanoyl)-N-acetylglucosamine + H2O <=> UDP-3-O-(3-hydroxytetradecanoyl)-D-glucosamine + Acetate (R04587, EC 3.5.1.108). Catalysed by UDP-3-O-[3-hydroxymyristoyl] N-acetylglucosamine deacetylase: lpxC (RIN61_06820).
Step 3: UDP-3-O-(3-hydroxytetradecanoyl)-D-glucosamine => UDP-2,3-bis(3-hydroxytetradecanoyl)glucosamine. UDP-3-O-(3-hydroxytetradecanoyl)-D-glucosamine + (3R)-3-Hydroxytetradecanoyl-[acyl-carrier protein] <=> UDP-2,3-bis(3-hydroxytetradecanoyl)glucosamine + Acyl-carrier protein (R04550, EC 2.3.1.191). Catalysed by UDP-3-O-[3-hydroxymyristoyl] glucosamine N-acyltransferase: lpxD (RIN61_17530).
Step 4: UDP-2,3-bis(3-hydroxytetradecanoyl)glucosamine => Lipid X. Reaction R04549.
Step 5: UDP-2,3-bis(3-hydroxytetradecanoyl)glucosamine + Lipid X => Lipid A disaccharide. UDP-2,3-bis(3-hydroxytetradecanoyl)glucosamine + Lipid X <=> UDP + Lipid A disaccharide (R04606, EC 2.4.1.182). Catalysed by lipid-A-disaccharide synthase: lpxB (RIN61_17545).
Step 6: Lipid A disaccharide => 2,3,2'3'-Tetrakis(3-hydroxytetradecanoyl)-D-glucosaminyl-1,6-beta-D-glucosamine 1,4'-bisphosphate. ATP + Lipid A disaccharide <=> ADP + 2,3,2'3'-Tetrakis(3-hydroxytetradecanoyl)-D-glucosaminyl-1,6-beta-D-glucosamine 1,4'-bisphosphate (R04657, EC 2.7.1.130). Catalysed by tetraacyldisaccharide 4'-kinase: lpxK (RIN61_19030).
Step 7: 2,3,2'3'-Tetrakis(3-hydroxytetradecanoyl)-D-glucosaminyl-1,6-beta-D-glucosamine 1,4'-bisphosphate => 3-Deoxy-D-manno-octulosonyl-lipid IV(A). 2,3,2'3'-Tetrakis(3-hydroxytetradecanoyl)-D-glucosaminyl-1,6-beta-D-glucosamine 1,4'-bisphosphate + CMP-3-deoxy-D-manno-octulosonate <=> 3-Deoxy-D-manno-octulosonyl-lipid IV(A) + CMP (R04658, EC 2.4.99.12). Catalysed by 3-deoxy-D-manno-octulosonic-acid transferase: waaA (RIN61_09350).
Step 8: 3-Deoxy-D-manno-octulosonyl-lipid IV(A) => KDO2-lipid IVA. 3-Deoxy-D-manno-octulosonyl-lipid IV(A) + CMP-3-deoxy-D-manno-octulosonate <=> KDO2-lipid IVA + CMP (R05074, EC 2.4.99.13). Catalysed by 3-deoxy-D-manno-octulosonic-acid transferase: waaA.
Step 9: KDO2-lipid IVA => Lauroyl-KDO2-lipid IV(A). Dodecanoyl-[acyl-carrier protein] + KDO2-lipid IVA <=> Lauroyl-KDO2-lipid IV(A) + Acyl-carrier protein (R05146, EC 2.3.1.241). Catalysed by Kdo2-lipid IVA lauroyltransferase/acyltransferase: RIN61_18200.
Step 10: Lauroyl-KDO2-lipid IV(A) => KDO2-lipid A. Reaction R05075.

Further reactions
- Lipid IVB => Deacyl-lipid IVB. Lipid IVB + H2O <=> Deacyl-lipid IVB + (R)-3-Hydroxymyristic acid (R12198, EC 3.1.1.-). Catalysed by lipid A 3-O-deacylase: RIN61_15680.
- 2,3,2'3'-Tetrakis(3-hydroxytetradecanoyl)-D-glucosaminyl-1,6-beta-D-glucosamine 1,4'-bisphosphate => Deacyl-lipid IVA. 2,3,2'3'-Tetrakis(3-hydroxytetradecanoyl)-D-glucosaminyl-1,6-beta-D-glucosamine 1,4'-bisphosphate + H2O <=> Deacyl-lipid IVA + (R)-3-Hydroxymyristic acid (R12199, EC 3.1.1.-). Catalysed by lipid A 3-O-deacylase: RIN61_15680.
- KDO2-lipid A => (S)-2-Hydroxymyristate-modified lipid A. KDO2-lipid A + 2-Oxoglutarate + Oxygen <=> (S)-2-Hydroxymyristate-modified lipid A + Succinate + CO2 (R12210, EC 1.14.11.-). Catalysed by beta-hydroxylase: RIN61_04655.
- Octadecanoyl-[acyl-carrier protein] + H. pylori KDO2-lipid IVA <=> Stearoyl-KDO2-lipid IVA + Acyl-carrier protein (R12193, EC 2.3.1.-). Catalysed by Kdo2-lipid IVA lauroyltransferase/acyltransferase: RIN61_18200.
- 3-Deoxy-D-manno-octulosonyl-lipid IV(A) + CMP-3-deoxy-D-manno-octulosonate <=> Di[3-deoxy-D-manno-octulosonyl]-lipid IV(A) + CMP (R06285, EC 2.4.99.13). Catalysed by 3-deoxy-D-manno-octulosonic-acid transferase: waaA.

Other genes on the map
- waaC (RIN61_13535): lipopolysaccharide heptosyltransferase I [K02841; EC 2.4.99.23]
- waaF (RIN61_13530): lipopolysaccharide heptosyltransferase II [K02843; EC 2.4.99.24]
- rfaP (RIN61_13545): lipopolysaccharide core heptose(I) kinase [K02848; EC 2.7.1.235]
